Organism: Lupinus albus
Source: MapMan bin assignment (PLAZA 5.0)

Genes assigned to this bin (5):
Lalb_Chr05g0223491, Lalb_Chr09g0331691, Lalb_Chr14g0375271, Lalb_Chr16g0390961, Lalb_Chr22g0349821

MapMan bin: Vesicle trafficking > endocytic trafficking > ESCRT-mediated sorting > ESCRT-III complex > component VPS32/SNF7
Identifier: 22.4.1.3.2
Parent bin: Vesicle trafficking > endocytic trafficking > ESCRT-mediated sorting > ESCRT-III complex
